alpha-Linolenic acid metabolism in Sphingobacterium phlebotomi
Subsystem of 2605433.3 (emmamglass/ProbioticsAndWomensHealth), a genome-scale metabolic model of Sphingobacterium phlebotomi. It holds 3 reactions and 1 gene.
The model file names no subsystems; reactions are grouped by the subsystem or pathway that their identifiers have in BiGG, VMH, KEGG or MetaCyc, so a group may be only a fragment of its pathway.
Identifiers like sht:KO02_20655 are KEGG genes, often of other species, which seem to stand in for this genome's matching genes.

reaction | equation | compartment | EC | gene rule | PMID
rxn07689_c: rxn07689 | (+)-7-Isojasmonic acid CoA + Acetyl-CoA <=> 3-Oxo-OPC4-CoA + CoA | cytosol | 2.3.1.16 | sht:KO02_20655 | -
rxn07681_c: rxn07681 | OPC6-CoA + Acetyl-CoA <=> 3-Oxo-OPC8-CoA + CoA | cytosol | 2.3.1.16 | sht:KO02_20655 | -
rxn07685_c: rxn07685 | OPC4-CoA + Acetyl-CoA <=> 3-Oxo-OPC6-CoA + CoA | cytosol | 2.3.1.16 | sht:KO02_20655 | -